Organism: Lonicera japonica
Source: MapMan bin assignment (PLAZA 5.0)

Genes assigned to this bin (1):
- Lj2A1078G39

MapMan bin: Protein homeostasis > proteolysis > metallopeptidase activities > FtsH endopeptidase activities > FtsH plastidial protease complexes > component FtsH7/9
Identifier: 19.4.5.8.2.2
Parent bin: Protein homeostasis > proteolysis > metallopeptidase activities > FtsH endopeptidase activities > FtsH plastidial protease complexes
